A KEGG organism pathway
Organism: Hymenobacter cellulosivorans (Prokaryotes > Bacteria > Bacteroidota > Hymenobacter)
Projected from a reference pathway through KEGG orthologs, so not all of it need apply to this organism.

## Reactions
- Succinate semialdehyde => Succinate. Succinate semialdehyde + NAD+ + H2O <=> Succinate + NADH + H+ (R00713, EC 1.2.1.16). Catalysed by succinate-semialdehyde dehydrogenase / glutarate-semialdehyde dehydrogenase: MUN80_16225.
- Succinate semialdehyde => Succinate. Succinate semialdehyde + NADP+ + H2O <=> Succinate + NADPH + H+ (R00714, EC 1.2.1.16, 1.2.1.79). Catalysed by succinate-semialdehyde dehydrogenase / glutarate-semialdehyde dehydrogenase: MUN80_16225.
- L-Glutamate <=> Ammonia + 2-Oxoglutarate. L-Glutamate + NAD+ + H2O <=> 2-Oxoglutarate + Ammonia + NADH + H+ (R00243, EC 1.4.1.3). Catalysed by glutamate dehydrogenase (NAD(P)+): MUN80_05680.
- L-Glutamate <=> Ammonia + 2-Oxoglutarate. L-Glutamate + NADP+ + H2O <=> 2-Oxoglutarate + Ammonia + NADPH + H+ (R00248, EC 1.4.1.13, 1.4.1.3). Catalysed by glutamate dehydrogenase (NAD(P)+): MUN80_05680; glutamate synthase (NADPH) large chain: gltB (MUN80_25810); glutamate synthase (NADPH) small chain: MUN80_25815.
- L-Glutamine + 2-Oxoglutarate => L-Glutamate. 2 L-Glutamate + NADP+ <=> L-Glutamine + 2-Oxoglutarate + NADPH + H+ (R00114, EC 1.4.1.13). Catalysed by glutamate synthase (NADPH) large chain: gltB; glutamate synthase (NADPH) small chain: MUN80_25815.
- L-Glutamate => L-Glutamine. ATP + L-Glutamate + Ammonia <=> ADP + Orthophosphate + L-Glutamine (R00253, EC 6.3.1.2). Catalysed by glutamine synthetase: MUN80_19190.
- L-Glutamine => Ammonia + L-Glutamate. L-Glutamine + H2O <=> L-Glutamate + Ammonia (R00256, EC 3.5.1.2, 6.3.5.5). Catalysed by carbamoyl-phosphate synthase large subunit: carB (MUN80_09160); carbamoyl-phosphate synthase small subunit: carA (MUN80_09150); phosphoribosylformylglycinamidine synthase subunit PurQ / glutaminase: MUN80_02470.
- L-Glutamine => Carbamoyl phosphate. 2 ATP + L-Glutamine + HCO3- + H2O <=> 2 ADP + Orthophosphate + L-Glutamate + Carbamoyl phosphate (R00575, EC 6.3.5.5). Catalysed by carbamoyl-phosphate synthase large subunit: carB; carbamoyl-phosphate synthase small subunit: carA.
- 2-Oxoglutaramate => 2-Oxoglutarate. 2-Oxoglutaramate + H2O <=> 2-Oxoglutarate + Ammonia (R00269, EC 3.5.1.3). Catalysed by omega-amidase: MUN80_02170.
- L-Glutamine => D-Glucosamine 6-phosphate. L-Glutamine + D-Fructose 6-phosphate <=> L-Glutamate + D-Glucosamine 6-phosphate (R00768, EC 2.6.1.16). Catalysed by glutamine---fructose-6-phosphate transaminase (isomerizing): glmS (MUN80_05310).
- L-Glutamine => 5-Phosphoribosylamine. 5-Phosphoribosylamine + Diphosphate + L-Glutamate <=> L-Glutamine + 5-Phospho-alpha-D-ribose 1-diphosphate + H2O (R01072, EC 2.4.2.14). Catalysed by amidophosphoribosyltransferase: purF (MUN80_02440).
- (S)-1-Pyrroline-5-carboxylate <=> L-Glutamate. (S)-1-Pyrroline-5-carboxylate + NAD+ + 2 H2O <=> L-Glutamate + NADH + H+ (R00707, EC 1.2.1.88). Catalysed by 1-pyrroline-5-carboxylate dehydrogenase: pruA (MUN80_08250).
- (S)-1-Pyrroline-5-carboxylate <=> L-Glutamate. (S)-1-Pyrroline-5-carboxylate + NADP+ + 2 H2O <=> L-Glutamate + NADPH + H+ (R00708, EC 1.2.1.88). Catalysed by 1-pyrroline-5-carboxylate dehydrogenase: pruA.
- Pyruvate => L-Alanine. L-Alanine + NAD+ + H2O <=> Pyruvate + Ammonia + NADH + H+ (R00396, EC 1.4.1.1). Catalysed by alanine dehydrogenase: ald (MUN80_14530), MUN80_16905.
- 2-Oxosuccinamate => Oxaloacetate. 2-Oxosuccinamate + H2O <=> Oxaloacetate + Ammonia (R00348, EC 3.5.1.3). Catalysed by omega-amidase: MUN80_02170.
- L-Aspartate <=> Oxaloacetate. L-Aspartate + 2-Oxoglutarate <=> Oxaloacetate + L-Glutamate (R00355, EC 2.6.1.1). Catalysed by aspartate aminotransferase: MUN80_08670, MUN80_11735, MUN80_20680, MUN80_22155.
- L-Aspartate => L-Asparagine. ATP + L-Aspartate + Ammonia <=> AMP + Diphosphate + L-Asparagine (R00483, EC 6.3.1.1). Catalysed by aspartate--ammonia ligase: asnA (MUN80_21570).
- L-Asparagine => L-Aspartate. L-Asparagine + H2O <=> L-Aspartate + Ammonia (R00485, EC 3.5.1.1). Catalysed by L-asparaginase: MUN80_14310; L-asparaginase / beta-aspartyl-peptidase: MUN80_17490, MUN80_19495.
- L-Aspartate => Fumarate. L-Aspartate <=> Fumarate + Ammonia (R00490, EC 4.3.1.1). Catalysed by aspartate ammonia-lyase: aspA (MUN80_04395).
- L-Aspartate <=> L-Asparagine. ATP + L-Aspartate + L-Glutamine + H2O <=> AMP + Diphosphate + L-Asparagine + L-Glutamate (R00578, EC 6.3.5.4). Catalysed by asparagine synthase (glutamine-hydrolysing): asnB (MUN80_10460).
- L-Aspartate => N6-(1,2-Dicarboxyethyl)-AMP. GTP + IMP + L-Aspartate <=> GDP + Orthophosphate + N6-(1,2-Dicarboxyethyl)-AMP (R01135, EC 6.3.4.4). Catalysed by adenylosuccinate synthase: MUN80_23125.
- N6-(1,2-Dicarboxyethyl)-AMP => Fumarate. N6-(1,2-Dicarboxyethyl)-AMP <=> Fumarate + AMP (R01083, EC 4.3.2.2). Catalysed by adenylosuccinate lyase: purB (MUN80_23050).
- L-Aspartate => N-Carbamoyl-L-aspartate. Carbamoyl phosphate + L-Aspartate <=> Orthophosphate + N-Carbamoyl-L-aspartate (R01397, EC 2.1.3.2). Catalysed by aspartate carbamoyltransferase catalytic subunit: MUN80_13145.
- L-Aspartate => N-(L-Arginino)succinate. ATP + L-Citrulline + L-Aspartate <=> AMP + Diphosphate + N-(L-Arginino)succinate (R01954, EC 6.3.4.5). Catalysed by argininosuccinate synthase: argG (MUN80_09135).
- N-(L-Arginino)succinate => Fumarate. N-(L-Arginino)succinate <=> Fumarate + L-Arginine (R01086, EC 4.3.2.1). Catalysed by argininosuccinate lyase: argH (MUN80_09110).

## Compounds on the reference map, across all species
Ammonia; Pyruvate; L-Glutamate; 2-Oxoglutarate; Oxaloacetate; L-Alanine; Succinate; L-Aspartate; L-Glutamine; Fumarate; L-Asparagine; Citrate; Carbamoyl phosphate; Succinate semialdehyde; 4-Aminobutanoate; D-Glucosamine 6-phosphate; D-Aspartate; N-Carbamoyl-L-aspartate; 2-Oxoglutaramate; N-Acetyl-L-aspartate; 2-Oxosuccinamate; 5-Phosphoribosylamine; N-(L-Arginino)succinate; N6-(1,2-Dicarboxyethyl)-AMP; (S)-1-Pyrroline-5-carboxylate; N-Acetylaspartylglutamate; beta-Citryl-L-glutamate; N-Acetylaspartylglutamylglutamate

Name of this pathway: Alanine, aspartate and glutamate metabolism - Hymenobacter cellulosivorans
KEGG pathway hcf00250
Class: Metabolism > Amino acid metabolism

## Related pathways
- Glycolysis / Gluconeogenesis; Citrate cycle (TCA cycle); Arginine biosynthesis; Purine metabolism; Pyrimidine metabolism; Glycine, serine and threonine metabolism; Monobactam biosynthesis; Lysine biosynthesis; Arginine and proline metabolism; Histidine metabolism; beta-Alanine metabolism; Cyanoamino acid metabolism; D-Amino acid metabolism; Glutathione metabolism; Amino sugar and nucleotide sugar metabolism; Pyruvate metabolism; Glyoxylate and dicarboxylate metabolism; Butanoate metabolism; C5-Branched dibasic acid metabolism; Nicotinate and nicotinamide metabolism; Pantothenate and CoA biosynthesis; Porphyrin metabolism; Nitrogen metabolism
